Lipid IV(A) biosynthesis in Denitrobaculum tricleocarpae

Class: Glycolipid biosynthesis. Proteins placed by automatic annotation (unreviewed entries).

Sub-pathway: lipid IV(A) from (3R)-3-hydroxytetradecanoyl-[acyl-carrier-protein] and UDP-N-acetyl-alpha-D-glucosamine
Step 1 of 6: acyl-[acyl-carrier-protein]--UDP-N-acetylglucosamine O-acyltransferase (EC 2.3.1.129). Genes: lpxA (FKG95_15800, A0A545TPI2)
  a (3R)-hydroxyacyl-[ACP] + UDP-N-acetyl-alpha-D-glucosamine = a UDP-3-O-[(3R)-3-hydroxyacyl]-N-acetyl-alpha-D-glucosamine + holo-[ACP] [RHEA:67812]
Step 2 of 6: UDP-3-O-acyl-N-acetylglucosamine deacetylase (EC 3.5.1.108). Genes: lpxC (FKG95_27275, A0A545T0S7)
  a UDP-3-O-[(3R)-3-hydroxyacyl]-N-acetyl-alpha-D-glucosamine + H2O = a UDP-3-O-[(3R)-3-hydroxyacyl]-alpha-D-glucosamine + acetate [RHEA:67816]
Step 6 of 6: tetraacyldisaccharide 4'-kinase (EC 2.7.1.130). Genes: lpxK (FKG95_02300, A0A545U1X9)
  a lipid A disaccharide + ATP = a lipid IVA + ADP + H(+) [RHEA:67840]
